Pathway: Biosynthesis of various antibiotics - Streptomyces gobiensis
KEGG pathway sgob00998
Organism: Streptomyces gobiensis (Prokaryotes > Bacteria > Actinomycetota > Streptomyces)
Genes are placed on KEGG's reference pathway by orthology. The organism may not use every step.
Class: Metabolism > Biosynthesis of other secondary metabolites

## Reactions
- Anthraniloyl-CoA => 2-Methylquinolin-4-ol. Anthraniloyl-CoA + 2 Malonyl-CoA <=> 2-Methylquinolin-4-ol + 3 CO2 + 3 CoA (R12049, EC 2.3.1.-). Catalysed by acyl carrier protein: test1122_05340, test1122_22335, test1122_26375.
- 3-Phosphonopyruvate => Phosphonoacetaldehyde. 3-Phosphonopyruvate <=> Phosphonoacetaldehyde + CO2 (R04053, EC 4.1.1.82). Catalysed by phosphonopyruvate decarboxylase: aepY (test1122_07760).
- L-Aspartate => (2S)-2-Nitrobutanedioate. L-Aspartate + 3 NADPH + 3 H+ + 3 Oxygen <=> (2S)-2-Nitrobutanedioate + 3 NADP+ + 4 H2O (R12907, EC 1.14.13.248). Catalysed by L-aspartate N-monooxygenase (nitrosuccinate-forming): test1122_05100.
